293424.9 (emmamglass/bacterialvaginosis_interactions): Cysteine and methionine metabolism
Organism: uncultured Gardnerella sp.
15 reactions and 15 genes.
The model file names no subsystems; reactions are grouped by the subsystem or pathway that their identifiers have in BiGG, VMH, KEGG or MetaCyc, so a group may be only a fragment of its pathway.
Identifiers like gva:HMPREF0424_0640 are KEGG genes, often of other species, which seem to stand in for this genome's matching genes.

1. O-Acetyl-L-Homoserine:Hydrogen Sulfide S-(3-Amino-3-Carboxypropyl)Transferase (rxn35281_c), EC 2.5.1.49, 4.2.99.10
   O-Acetyl-L-homoserine + H2S -> Homocysteine + Acetate  (cytosol)
   Genes: gva:HMPREF0424_0640

2. 5-Methyltetrahydropteroyltriglutamate---Homocysteine S-Methyltransferase (rxn35284_c), EC 2.1.1.14
   5-Methyltetrahydropteroyltri-L-glutamate + Homocysteine -> Tetrahydropteroyltri-L-glutamate + L-Methionine  (cytosol)
   Genes: gva:HMPREF0424_0934

3. Methionine Adenosyltransferase (rxn28979_c), EC 2.5.1.6
   H2O + ATP + L-Methionine -> Phosphate + PPi + S-Adenosyl-L-methionine + H+  (cytosol)
   Genes: geq:CG018_04705 or gva:HMPREF0424_0913

4. DNA (cytosine-5-)-methyltransferase (rxn35283_c), EC 2.1.1.37
   DNA cytosine + S-Adenosyl-L-methionine <-> DNA 5-methylcytosine + S-Adenosyl-homocysteine + H+  (cytosol)
   Genes: ank:AnaeK_3948

5. ADENOSYLHOMOCYSTEINASE-RXN (rxn33400_c), EC 3.3.1.1
   H2O + S-Adenosyl-homocysteine <-> Homocysteine + Adenosine  (cytosol)
   Genes: gvg:HMPREF0421_20382

6. 5-Methyltetrahydrofolate:L-homocysteine S-methyltransferase (rxn35345_c), EC 2.1.1.13
   Homocysteine + 5-Methyltetrahydrofolate <-> L-Methionine + Tetrahydrofolate  (cytosol)
   Genes: daa:AKL17_2636

7. 3-Mercaptolactate:NAD+ oxidoreductase (rxn02228_c), EC 1.1.1.27
   3-Mercaptolactate + NAD <-> Mercaptopyruvate + NADH + H+  (cytosol)
   Genes: gva:HMPREF0424_0663

8. CGT (rxn34671_c), EC 2.6.1.1, 2.6.1.3
   L-Glutamate + Mercaptopyruvate <-> 2-Oxoglutarate + L-Cysteine  (cytosol)
   Genes: gva:HMPREF0424_1220

9. L-Cysteate:2-oxoglutarate aminotransferase (rxn33740_c), EC 2.6.1.1
   L-Cysteate + 2-Oxoglutarate <-> 3-Sulfopyruvate + L-Glutamate  (cytosol)
   Genes: gva:HMPREF0424_1220

10. 3-Sulfino-L-Alanine:2-Oxoglutarate Aminotransferase (rxn33295_c), EC 2.6.1.1
   3-Sulfinoalanine + 2-Oxoglutarate <-> 3-Sulfinopyruvate + L-Glutamate  (cytosol)
   Genes: gva:HMPREF0424_1220

11. (R)-2-hydroxyacid:NAD+ oxidoreductase (rxn04934_c), EC 1.1.1.272, 1.1.1.337
   (2R)-3-Sulfolactate + NAD <-> NADH + H+ + 3-Sulfopyruvate  (cytosol)
   Genes: gva:HMPREF0424_0584

12. Serine Acetyltransferase (rxn27109_c), EC 2.3.1.30
   Acetyl-CoA + L-Serine <-> CoA + O-Acetyl-L-serine  (cytosol)
   Genes: gvh:HMPREF9231_0552

13. Cysteine Synthase (rxn32343_c), EC 2.5.1.47, 2.5.1.65
   H2S + O-Acetyl-L-serine -> Acetate + L-Cysteine  (cytosol)
   Genes: pfla:Pflav_073950 or gvg:HMPREF0421_21031

14. L-Serine hydro-lyase (deaminating) (rxn00426_c), EC 4.3.1.17
   L-Serine <-> Dehydroalanine + H2O  (cytosol)
   Genes: gva:HMPREF0424_0569

15. S-(5-deoxy-D-ribos-5-yl)-L-homocysteine homocysteine-lyase[(4S)-4,5-dihydroxypentan-2,3-dione-forming] (rxn14169_c), EC 4.4.1.21
   S-Ribosylhomocysteine -> N-(3-Oxododecanoyl)homoserine lactone + Homocysteine  (cytosol)
   Genes: gva:HMPREF0424_1054